Organism: Hymenobacter gummosus. Proteins placed by automatic annotation (unreviewed entries).

Member: ribonucleoside-diphosphate reductase (EC 1.17.4.1). Genes: EJV47_16190 (A0A3S0HM69), EJV47_16215 (A0A431U0R2)
  a 2'-deoxyribonucleoside 5'-diphosphate + [thioredoxin]-disulfide + H2O = a ribonucleoside 5'-diphosphate + [thioredoxin]-dithiol [RHEA:23252]

Pathway: DNA replication (genetic information processing) in Hymenobacter gummosus.
